UMP biosynthesis via de novo pathway in Tetrapisispora phaffii CBS 4417

Class: Pyrimidine metabolism. Proteins placed by automatic annotation (unreviewed entries).

Sub-pathway: (S)-dihydroorotate from bicarbonate
Step 2 of 3: aspartate carbamoyltransferase (EC 2.1.3.2); carbamoyl-phosphate synthase (glutamine-hydrolyzing) (EC 6.3.5.5); carbamoyl-phosphate synthase (ammonia) (EC 6.3.4.16); glutaminase (EC 3.5.1.2). Genes: TPHA0B03110 (TPHA_0B03110, G8BPQ2)
  carbamoyl phosphate + L-aspartate = N-carbamoyl-L-aspartate + phosphate + H(+) [RHEA:20013]
  hydrogencarbonate + L-glutamine + 2 ATP + H2O = carbamoyl phosphate + L-glutamate + 2 ADP + phosphate + 2 H(+) [RHEA:18633]
  hydrogencarbonate + NH4(+) + 2 ATP = carbamoyl phosphate + 2 ADP + phosphate + 2 H(+) [RHEA:18029]
  L-glutamine + H2O = L-glutamate + NH4(+) [RHEA:15889]

Sub-pathway: orotate from (S)-dihydroorotate (quinone route)
Step 1 of 1: dihydroorotate dehydrogenase (quinone) (EC 1.3.5.2). Genes: TPHA0J01080 (TPHA_0J01080, G8BYI8)
  (S)-dihydroorotate + a quinone = orotate + a quinol [RHEA:30187]

Sub-pathway: UMP from orotate
Step 2 of 2: orotidine-5'-phosphate decarboxylase (EC 4.1.1.23). Genes: TPHA0O00780 (TPHA_0O00780, G8C1L9)
  orotidine 5'-phosphate + H(+) = UMP + CO2 [RHEA:11596]

Not placed at a step:
Member: dihydroorotate oxidase (fumarate) (EC 1.3.98.1). Genes: TPHA0K00200 (TPHA_0K00200, G8BZ26)
  (S)-dihydroorotate + fumarate = orotate + succinate [RHEA:30059]
Other members. Genes: TPHA0B00630 (TPHA_0B00630, G8BQD8), TPHA0I00390 (TPHA_0I00390, G8BXB8)
